Glycine biosynthesis in Sandaracinobacter neustonicus

Class: Amino-acid biosynthesis. Proteins placed by automatic annotation (unreviewed entries).

Sub-pathway: glycine from L-serine
Step 1 of 1: glycine hydroxymethyltransferase (EC 2.1.2.1). Genes: glyA (FJQ54_01460, A0A501XUL6)
  (6R)-5,10-methylene-5,6,7,8-tetrahydrofolate + glycine + H2O = (6S)-5,6,7,8-tetrahydrofolate + L-serine [RHEA:15481]
